Organism: Virgibacillus halodenitrificans Bac324, genome GCF_003667805.1 (Bacilli); 16 of 20 orthologous groups of one pathway present.

- PurF, Glutamine phosphoribosylpyrophosphate amidotransferase (COG0034; EC 2.4.2.14): D9778_RS13025 (WP_121615759.1, 469 aa)
  5-phospho-beta-D-ribosylamine + L-glutamate + diphosphate = 5-phospho-alpha-D-ribose 1-diphosphate + L-glutamine + H2O
- PurD, Phosphoribosylamine-glycine ligase (COG0151; EC 6.3.4.13): D9778_RS13005 (WP_121615755.1, 414 aa)
  5-phospho-beta-D-ribosylamine + glycine + ATP = N(1)-(5-phospho-beta-D-ribosyl)glycinamide + ADP + phosphate + H(+)
- PurN, Folate-dependent phosphoribosylglycinamide formyltransferase (COG0299; EC 2.1.2.2): D9778_RS13015 (WP_121615757.1, 192 aa)
  N(1)-(5-phospho-beta-D-ribosyl)glycinamide + (6R)-10-formyltetrahydrofolate = N(2)-formyl-N(1)-(5-phospho-beta-D-ribosyl)glycinamide + (6S)-5,6,7,8-tetrahydrofolate + H(+)
- PurL1, Phosphoribosylformylglycinamidine (FGAM) synthase, synthetase domain (COG0046; EC 6.3.5.3): D9778_RS13030 (WP_121615760.1, 743 aa)
  N(2)-formyl-N(1)-(5-phospho-beta-D-ribosyl)glycinamide + L-glutamine + ATP + H2O = 2-formamido-N(1)-(5-O-phospho-beta-D-ribosyl)acetamidine + L-glutamate + ADP + phosphate + H(+)
- PurL2, Phosphoribosylformylglycinamidine (FGAM) synthase, glutamine amidotransferase domain (COG0047; EC 6.3.5.3): D9778_RS13035 (WP_121615761.1, 227 aa)
  N(2)-formyl-N(1)-(5-phospho-beta-D-ribosyl)glycinamide + L-glutamine + ATP + H2O = 2-formamido-N(1)-(5-O-phospho-beta-D-ribosyl)acetamidine + L-glutamate + ADP + phosphate + H(+)
- PurS, Phosphoribosylformylglycinamidine (FGAM) synthase, PurS subunit (COG1828; EC 6.3.5.3): D9778_RS13040 (WP_019378788.1, 83 aa)
  N(2)-formyl-N(1)-(5-phospho-beta-D-ribosyl)glycinamide + L-glutamine + ATP + H2O = 2-formamido-N(1)-(5-O-phospho-beta-D-ribosyl)acetamidine + L-glutamate + ADP + phosphate + H(+)
- PurM, Phosphoribosylaminoimidazole (AIR) synthetase (COG0150; EC 6.3.3.1): D9778_RS13020 (WP_121615758.1, 339 aa)
  2-formamido-N(1)-(5-O-phospho-beta-D-ribosyl)acetamidine + ATP = 5-amino-1-(5-phospho-beta-D-ribosyl)imidazole + ADP + phosphate + H(+)
- PurK, Phosphoribosylaminoimidazole carboxylase (NCAIR synthetase) (COG0026; EC 6.3.4.18): D9778_RS13055 (WP_205603320.1, 376 aa)
  5-amino-1-(5-phospho-beta-D-ribosyl)imidazole + hydrogencarbonate + ATP = 5-carboxyamino-1-(5-phospho-D-ribosyl)imidazole + ADP + phosphate + 2 H(+)
- PurE, Phosphoribosylcarboxyaminoimidazole (NCAIR) mutase (COG0041; EC 5.4.99.18): D9778_RS13060 (WP_121615765.1, 163 aa)
  5-carboxyamino-1-(5-phospho-D-ribosyl)imidazole + H(+) = 5-amino-1-(5-phospho-D-ribosyl)imidazole-4-carboxylate
- PurC, Phosphoribosylaminoimidazole-succinocarboxamide (SAICAR) synthase (COG0152; EC 6.3.2.6): D9778_RS13045 (WP_121615762.1, 237 aa), D9778_RS16855 (WP_121616099.1, 227 aa)
  5-amino-1-(5-phospho-D-ribosyl)imidazole-4-carboxylate + L-aspartate + ATP = (2S)-2-[5-amino-1-(5-phospho-beta-D-ribosyl)imidazole-4-carboxamido]succinate + ADP + phosphate + 2 H(+)
- PurB, Adenylosuccinate lyase (COG0015; EC 4.3.2.2): D9778_RS13050 (WP_121615763.1, 434 aa)
  (1) N(6)-(1,2-dicarboxyethyl)-AMP = fumarate + AMP. (2) (2S)-2-[5-amino-1-(5-phospho-beta-D-ribosyl)imidazole-4-carboxamido]succinate = 5-amino-1-(5-phospho-beta-D-ribosyl)imidazole-4-carboxamide + fumarate
- PurH, Phosphoribosylaminoimidazolecarboxamide formyltransferase (AICAR transformylase) (COG0138; EC 2.1.2.3): D9778_RS13010 (WP_121615756.1, 511 aa)
  (6R)-10-formyltetrahydrofolate + 5-amino-1-(5-phospho-beta-D-ribosyl)imidazole-4-carboxamide = 5-formamido-1-(5-phospho-D-ribosyl)imidazole-4-carboxamide + (6S)-5,6,7,8-tetrahydrofolate
- PurA, Adenylosuccinate synthase (COG0104; EC 6.3.4.4): D9778_RS15935 (WP_019375785.1, 429 aa)
  IMP + L-aspartate + GTP = N(6)-(1,2-dicarboxyethyl)-AMP + GDP + phosphate + 2 H(+)
- GuaB, IMP dehydrogenase/GMP reductase (COG0516; EC 1.1.1.205): D9778_RS00885 (WP_019376875.1, 327 aa), D9778_RS15750 (WP_019377809.1, 489 aa)
  IMP + NAD(+) + H2O = XMP + NADH + H(+)
- GuaA1, GMP synthase, glutamine amidotransferase domain (COG0518; EC 6.3.5.2): D9778_RS13105 (WP_121615768.1, 511 aa)
  XMP + L-glutamine + ATP + H2O = GMP + L-glutamate + AMP + diphosphate + 2 H(+)
- GuaA2, GMP synthase, PP-ATPase domain/subunit (COG0519; EC 6.3.5.2): D9778_RS13105 (WP_121615768.1, 511 aa)
  XMP + L-glutamine + ATP + H2O = GMP + L-glutamate + AMP + diphosphate + 2 H(+)
Not found in this genome: PurT (COG0027), PurU (COG0788), PurP (COG1759), PurO (COG3363)

Pathway or system: Purine biosynthesis.
